Inositol phosphate metabolism in Pandoraea commovens
Subsystem of 2508289.5 (emmamglass/ProbioticsAndWomensHealth), a genome-scale metabolic model of Pandoraea commovens. It holds 4 reactions and 6 genes.
The model file names no subsystems; reactions are grouped by the subsystem or pathway that their identifiers have in BiGG, VMH, KEGG or MetaCyc, so a group may be only a fragment of its pathway.
Identifiers like pspu:NA29_16095 are KEGG genes, often of other species, which seem to stand in for this genome's matching genes.

reaction | equation | compartment | EC | gene rule | PMID
rxn30897_c: 1D-myo-Inositol 1-phosphate phosphohydrolase | Inositol 1-phosphate + H2O -> L-Inositol + Phosphate | cytosol | 3.1.3.25 | pspu:NA29_16095 or pspu:NA29_20185 or pspu:NA29_20675 or pspu:NA29_18830 | -
rxn28169_c: 1D-myo-Inositol 4-phosphate phosphohydrolase | Inositol 4-phosphate + H2O -> Phosphate + L-Inositol | cytosol | 3.1.3.25 | pspu:NA29_16095 or pspu:NA29_20185 or pspu:NA29_20675 or pspu:NA29_18830 | -
rxn16800_c: Scyllo-Inositol:Nad+ Oxidoreductase | scyllo-Inositol + NAD <-> 2-Inosose + NADH + H+ | cytosol | 1.1.1.-, 1.1.1.370 | cap:CLDAP_32890 | -
rxn32084_c: 6-Phytase | Phytate + H2O <-> Inositol 1,2,3,5,6-pentakisphosphate + Phosphate | cytosol | 3.1.3.26, 3.1.3.62 | pspu:NA29_08045 | -